# Homologous recombination - Enoplosus armatus (old wife)
KEGG pathway earm03440
Organism: Enoplosus armatus (old wife) (Eukaryotes > Animals > Fishes > other Teleostei)
Projected from a reference pathway through KEGG orthologs, so not all of it need apply to this organism.
Only part of this genome's gene assignments is listed here.
Class: Genetic Information Processing > Replication and repair

Homologous recombination (HR) is essential for the accurate repair of DNA double-strand breaks (DSBs), potentially lethal lesions. HR takes place in the late S-G2 phase of the cell cycle and involves the generation of a single-stranded region of DNA, followed by strand invasion, formation of a Holliday junction, DNA synthesis using the intact strand as a template, branch migration and resolution. It is investigated that RecA/Rad51 family proteins play a central role. The breast cancer susceptibility protein Brca2 and the RecQ helicase BLM (Bloom syndrome mutated) are tumor suppressors that maintain genome integrity, at least in part, through HR.

## Interactions and regulation (reference wiring, genes placed by orthology)
* Key: -> activation, -| inhibition, => induced expression, =| repressed expression, --- binding, -+- dissociation, ..> indirect effect, -/- lost interaction, ... state change.
* atm phosphorylates 139303527 [BRCA1]
* 139303527 [BRCA1] --- bard1; palb2; abraxas1
* 139303527 [BRCA1] is linked to brca2 (relation type not given)
* palb2 --- brca2

## Genes
* pnpt1 (139294068): polyribonucleotide nucleotidyltransferase [K00962; EC 2.7.7.8]
* cdk1 (139293877): cyclin-dependent kinase 1 [K02087; EC 2.7.11.22, 2.7.11.23]
* cdk2 (139282265): cyclin-dependent kinase 2 [K02206; EC 2.7.11.22]
* mcm5 (139300273): DNA replication licensing factor MCM5 [K02209; EC 5.6.2.3]
* mcm7 (139291362): DNA replication licensing factor MCM7 [K02210; EC 5.6.2.3]
* mcm4 (139296790): DNA replication licensing factor MCM4 [K02212; EC 5.6.2.3]
* chek1 (139295274): serine/threonine-protein kinase CHEK1 [K02216; EC 2.7.11.1]
* pold1 (139300137): DNA polymerase delta subunit 1 [K02327; EC 2.7.7.7]
* pold2 (139283634): DNA polymerase delta subunit 2 [K02328]
* mcm2 (139282708): DNA replication licensing factor MCM2 [K02540; EC 5.6.2.3]
* mcm3 (139302727): DNA replication licensing factor MCM3 [K02541; EC 5.6.2.3]
* mcm6 (139296624): DNA replication licensing factor MCM6 [K02542; EC 5.6.2.3]
* rad1 (139301096): cell cycle checkpoint protein [K02830; EC 3.1.11.2]
* ssbp1 (139304810): single-strand DNA-binding protein [K03111]
* top3b (139283866): DNA topoisomerase III [K03165; EC 5.6.2.1]
* top3a (139300473): DNA topoisomerase III [K03165; EC 5.6.2.1]
* pold3 (139296778): DNA polymerase delta subunit 3 [K03504]
* pold4 (139299248): DNA polymerase delta subunit 4 [K03505]
* tp53 (139305685): tumor protein p53 [K04451]
* rad51 (139302082): DNA repair protein RAD51 [K04482]
* atm (139285019): serine-protein kinase ATM [K04728; EC 2.7.11.1]
* atr (139297356): serine/threonine-protein kinase ATR [K06640; EC 2.7.11.1]
* rad17 (139284207): cell cycle checkpoint protein [K06662]
* rpa1 (139285218): replication factor A1 [K07466]
* 139295161: replication factor A1 [K07466]
* mlh1 (139293899): DNA mismatch repair protein MLH1 [K08734]
* msh6 (139293893): DNA mismatch repair protein MSH6 [K08737]
* brca2 (139285401): breast cancer 2 susceptibility protein [K08775]
* mus81 (139306026): crossover junction endonuclease MUS81 [K08991; EC 3.1.22.-]
* slx4 (139302581): structure-specific endonuclease subunit SLX4 (BTB/POZ domain-containing protein 12) [K10484]
* ube2na (139286164): ubiquitin-conjugating enzyme E2 N [K10580; EC 2.3.2.23]
* ube2nb (139304802): ubiquitin-conjugating enzyme E2 N [K10580; EC 2.3.2.23]
* herc2 (139287260): E3 ubiquitin-protein ligase HERC2 [K10595; EC 2.3.2.26]
* 139303527: breast cancer type 1 susceptibility protein [K10605; EC 2.3.2.27]
* rad18 (139283040): E3 ubiquitin-protein ligase RAD18 [K10627; EC 2.3.2.27]
* bard1 (139292541): BRCA1-associated RING domain protein 1 [K10683]
* ube2v1 (139282468): ubiquitin-conjugating enzyme E2 variant [K10704]
* 139288710: ubiquitin-conjugating enzyme E2 variant [K10704]
* ube2v2 (139296046): ubiquitin-conjugating enzyme E2 variant [K10704]
* topbp1 (139304253): topoisomerase (DNA) II binding protein 1 [K10728]
* rpa3 (139298768): replication factor A3 [K10740]
* dna2 (139286377): DNA replication ATP-dependent helicase/nuclease Dna2 [K10742; EC 5.6.2.3, 3.1.-.-]
* lig1 (139296377): DNA ligase 1 [K10747; EC 6.5.1.1, 6.5.1.6, 6.5.1.7]
* nbn (139290337): nibrin [K10867]
* rad51b (139302382): RAD51-like protein 1 [K10869]
* rad51d (139295293): RAD51-like protein 3 [K10871]
* rad54b (139290322): DNA repair and recombination protein RAD54B [K10877; EC 5.6.2.-]
* xrcc3 (139302543): DNA-repair protein XRCC3 [K10880]
* palb2 (139291043): partner and localizer of BRCA2 [K10897]
* blm (139286757): bloom syndrome protein [K10901; EC 5.6.2.4]
* recql5 (139300256): ATP-dependent DNA helicase Q5 [K10902; EC 5.6.2.4]
* hus1 (139303974): HUS1 checkpoint protein [K10903]
* rmi1 (139284399): RecQ-mediated genome instability protein 1 [K10990]
* rad9a (139291080): cell cycle checkpoint control protein RAD9A [K10994; EC 3.1.11.2]
* pds5a (139292109): sister chromatid cohesion protein PDS5 [K11267]
* pds5b (139294835): sister chromatid cohesion protein PDS5 [K11267]
* brcc3 (139301568): BRCA1/BRCA2-containing complex subunit 3 [K11864; EC 3.4.19.-]
* pif1 (139296957): ATP-dependent DNA helicase PIF1 [K15255; EC 5.6.2.3]
* gen1 (139302555): holliday junction resolvase GEN1/YEN1 [K15338; EC 3.1.-.-]
* rmi2 (139300724): RecQ-mediated genome instability protein 2 [K15365]
* pias4a (139288045): E3 SUMO-protein ligase PIAS4 [K16065; EC 2.3.2.27]
* abraxas1 (139301157): BRCA1-A complex subunit Abraxas [K20774]
* mdc1 (139290702): mediator of DNA damage checkpoint protein 1 [K20780]
* tp53bp1 (139305363): tumor suppressor p53-binding protein 1 [K20915]
* nsmce2 (139290440): E3 SUMO-protein ligase NSE2 [K22756; EC 2.3.2.-]
* smc5 (139289031): structural maintenance of chromosomes protein 5 [K22803]
* ndnl2 (139289391): non-structural maintenance of chromosomes element 3 [K22823]
* zswim7 (139295759): zinc finger SWIM domain-containing protein 7 [K25770]
